Organism: Paracoccus hibiscisoli. Proteins placed by automatic annotation (unreviewed entries).

Sub-pathway: glutaryl-CoA from L-lysine
Step 6 of 6: dihydrolipoyllysine-residue succinyltransferase (EC 2.3.1.61). Genes: odhB (FA740_11525, A0A4U0QR31)
  N(6)-[(R)-dihydrolipoyl]-L-lysyl-[protein] + succinyl-CoA = N(6)-[(R)-S(8)-succinyldihydrolipoyl]-L-lysyl-[protein] + CoA [RHEA:15213]

Pathway: L-lysine degradation via saccharopine pathway (amino-acid degradation) in Paracoccus hibiscisoli.
